Organism: Coprococcus comes FDAARGOS 1339, genome GCF_016904155.1 (Clostridia); 2 of 9 orthologous groups of one pathway present.

- AarF, Probable protein kinase of UbiI (COG0661): I6K69_RS15795 (WP_022220317.1, 531 aa)
- UbiG, 2-polyprenyl-6-hydroxyphenol methylase (COG2227; EC 2.1.1.222): I6K69_RS15455 (WP_008369604.1, 252 aa)
Not found in this genome: UbiC (COG3161), UbiA (COG0382), UbiD (COG0043), UbiX (COG0163), UbiH (COG0654), COQ7 (COG2941), COQ4 (COG5031)

Pathway or system: Ubiquinone biosynthesis.
